homocysteine and cysteine interconversion in Roseitalea porphyridii
Subsystem of Roseitalea-porphyridii (paromita98/RECONSTRUCTION-OF-GENOME-SCALE-METABOLIC-MODEL), a genome-scale metabolic model of Roseitalea porphyridii. It holds 20 reactions and 2 genes.

1. L-Cystine L-Cysteine-lyase (deaminating), EC 4.4.1.13, 4.4.1.6, 4.4.1.8
   H2O + L-Cystine ⇌ Pyruvate + NH3 + Thiocysteine  (cytosol)
   Genes: NZ_CP036532_1_393568_394593
   KEGG R02408; MetaNetX MNXR96943

2. Selenomethionine methanethiol-lyase (deaminating), EC 4.4.1.1, 4.2.1.15
   H2O + Selenomethionine ⇌ NH3 + 2-Oxobutyrate + Methaneselenol  (cytosol)
   Genes: NZ_CP036532_1_393568_394593
   KEGG R04770; MetaNetX MNXR109104

3. Selenocystathionine Lysteine-lyase (deaminating), EC 4.4.1.1, 4.2.1.15
   H2O + Selenocystathionine ⇌ NH3 + 2-Oxobutyrate + Selenocysteine  (cytosol)
   Genes: NZ_CP036532_1_393568_394593
   KEGG R04930; MetaNetX MNXR104315

4. O-Acetylhomoserine succinate-lyase (adding cysteine), EC 2.5.1.48
   Selenocysteine + O-Acetylhomoserine ⇌ H+ + Acetate + Selenocystathionine  (cytosol)

5. O-Acetyl-L-homoserine succinate-lyase (adding cysteine), EC 2.5.1.48
   O-Acetyl-L-homoserine + L-Cysteine ⇌ H+ + Acetate + Cystathionine  (cytosol)

6. L-cystathionine cysteine-lyase (deaminating; 2-oxobutanoate-forming), EC 4.4.1.1, 4.2.1.15
   H2O + Cystathionine → NH3 + 2-Oxobutyrate + L-Cysteine  (cytosol)
   Genes: NZ_CP036532_1_393568_394593

7. L-Cysteine hydrogen-sulfide-lyase (deaminating; pyruvate-forming), EC 4.4.1.13, 4.4.1.6, 4.4.1.8
   H2O + L-Cysteine → H+ + Pyruvate + NH3 + H2S  (cytosol)
   Genes: NZ_CP036532_1_393568_394593
   KEGG R00782; MetaNetX MNXR96994

8. O4-succinyl-L-homoserine:hydrogen sulfide S-(3-amino-3-carboxypropyl)transferase, EC 2.5.1.48
   H2S + O-Succinyl-L-homoserine ⇌ Succinate + Homocysteine  (cytosol)
   KEGG R01288; MetaNetX MNXR104382

9. O-Succinyl-L-homoserine succinate-lyase (adding cysteine), EC 2.5.1.48
   H+ + Succinate + Cystathionine ⇌ L-Cysteine + O-Succinyl-L-homoserine  (cytosol)
   KEGG R02508; MetaNetX MNXR107552

10. O-Succinyl-L-homoserine succinate-lyase (adding cysteine), EC 2.5.1.48
   L-Cysteine + O-Succinyl-L-homoserine ⇌ H+ + Succinate + (2R)-2-azaniumyl-4-{[(2R)-2-azaniumyl-2-carboxylatoethyl]sulfanyl}butanoate  (cytosol)

11. O4-succinyl-L-homoserine:L-selenocysteine Se-(3-amino-3-carboxypropyl)transferase, EC 2.5.1.48
   Selenocysteine + O-Succinylhomoserine ⇌ H+ + Succinate + Selenocystathionine  (cytosol)

12. Selenocystathionine L-homocysteine-lyase (deaminating), EC 4.4.1.13, 4.4.1.6, 4.4.1.8
   H2O + Selenocystathionine → Pyruvate + NH3 + Selenohomocysteine  (cytosol)
   Genes: NZ_CP036532_1_2089901_2091067
   KEGG R04941; MetaNetX MNXR104316

13. O-phosphorylhomoserine:selenocysteine Se-(3-amino-3-carboxypropyl)transferase, EC 2.5.1.48
   Selenocysteine + O-Phosphorylhomoserine ⇌ Phosphate + H+ + Selenocystathionine  (cytosol)
   KEGG R04944; MetaNetX MNXR109239

14. L-cystathionine L-homocysteine-lyase (deaminating; pyruvate-forming), EC 4.4.1.13, 4.4.1.6, 4.4.1.8
   H2O + (2R)-2-azaniumyl-4-{[(2R)-2-azaniumyl-2-carboxylatoethyl]sulfanyl}butanoate → Pyruvate + NH3 + Homocysteine  (cytosol)
   Genes: NZ_CP036532_1_2089901_2091067

15. O-succinylhomoserine lyase (methanethiol), EC 2.5.1.48
   MTTL + O-Succinyl-L-homoserine → H+ + L-Methionine + Succinate  (cytosol)

16. Cystathionine L-homocysteine-lyase (deaminating), EC 4.4.1.13, 4.4.1.6, 4.4.1.8
   H2O + Cystathionine → Pyruvate + NH3 + Homocysteine  (cytosol)
   Genes: NZ_CP036532_1_2089901_2091067

17. O-phosphorylhomoserine:selenocysteine Se-(3-amino-3-carboxypropyl)transferase, EC 2.5.1.48
   O-Phospho-L-homoserine + Selenocysteine → Phosphate + Selenocystathionine  (cytosol)

18. S-Alkyl-L-cysteine alkylthiol-lyase (deaminating), EC 4.4.1.13, 4.4.1.6, 4.4.1.8
   H2O + H+ + S-Alkyl-L-cysteine → Pyruvate + NH3 + Alkyl thiol  (cytosol)
   Genes: NZ_CP036532_1_2089901_2091067
   KEGG R02953; MetaNetX MNXR107849

19. RS-CH2-CH(NH3+)COO- thiol-lyase (deaminating), EC 4.4.1.13, 4.4.1.6, 4.4.1.8
   H2O + H+ + S-Aryl-L-cysteine → Pyruvate + NH3 + RSH  (cytosol)
   Genes: NZ_CP036532_1_2089901_2091067
   KEGG R03528; MetaNetX MNXR108231

20. 2-Aminobut-2-enoate aminohydrolase (spontaneous), EC 4.4.1.1, 4.2.1.15
   H2O + 2-Aminobut-2-enoate → NH3 + 2-Oxobutyrate  (cytosol)
   Genes: NZ_CP036532_1_393568_394593
   KEGG R08637; MetaNetX MNXR112157